Glycine biosynthesis in Microvirga tunisiensis

Class: Amino-acid biosynthesis. Proteins placed by automatic annotation (unreviewed entries).

Sub-pathway: glycine from L-serine
Step 1 of 1: glycine hydroxymethyltransferase (EC 2.1.2.1). Genes: glyA (FS320_03430, A0A5N7MBL6)
  (6R)-5,10-methylene-5,6,7,8-tetrahydrofolate + glycine + H2O = (6S)-5,6,7,8-tetrahydrofolate + L-serine [RHEA:15481]
